L-histidine biosynthesis in Streptococcus henryi

Class: Amino-acid biosynthesis. Proteins placed by automatic annotation (unreviewed entries).

Sub-pathway: L-histidine from 5-phospho-alpha-D-ribose 1-diphosphate
Step 1 of 9: ATP phosphoribosyltransferase (EC 2.4.2.17). Genes: hisG (SAMN02910293_00932, A0A1G6BDN7)
  1-(5-phospho-beta-D-ribosyl)-ATP + diphosphate = 5-phospho-alpha-D-ribose 1-diphosphate + ATP [RHEA:18473]
Step 2 of 9: phosphoribosyl-ATP diphosphatase (EC 3.6.1.31). Genes: hisE (SAMN02910293_00923, A0A1G6BD66)
  1-(5-phospho-beta-D-ribosyl)-ATP + H2O = 1-(5-phospho-beta-D-ribosyl)-5'-AMP + diphosphate + H(+) [RHEA:22828]
Step 3 of 9: phosphoribosyl-AMP cyclohydrolase (EC 3.5.4.19); phosphoribosyl-ATP diphosphatase (EC 3.6.1.31). Genes: hisI (SAMN02910293_00924, A0A1G6BD53)
  1-(5-phospho-beta-D-ribosyl)-5'-AMP + H2O = 1-(5-phospho-beta-D-ribosyl)-5-[(5-phospho-beta-D-ribosylamino)methylideneamino]imidazole-4-carboxamide [RHEA:20049]
  1-(5-phospho-beta-D-ribosyl)-ATP + H2O = 1-(5-phospho-beta-D-ribosyl)-5'-AMP + diphosphate + H(+) [RHEA:22828]
Step 4 of 9: 1-(5-phosphoribosyl)-5-[(5-phosphoribosylamino)methylideneamino]imidazole-4-carboxamide isomerase (EC 5.3.1.16). Genes: hisA (SAMN02910293_00926, A0A1G6BDA9)
  1-(5-phospho-beta-D-ribosyl)-5-[(5-phospho-beta-D-ribosylamino)methylideneamino]imidazole-4-carboxamide = 5-[(5-phospho-1-deoxy-D-ribulos-1-ylimino)methylamino]-1-(5-phospho-beta-D-ribosyl)imidazole-4-carboxamide [RHEA:15469]
Step 5 of 9: imidazole glycerol-phosphate synthase (EC 4.3.2.10). Genes: hisF (SAMN02910293_00925, A0A1G6BDA4)
  5-[(5-phospho-1-deoxy-D-ribulos-1-ylimino)methylamino]-1-(5-phospho-beta-D-ribosyl)imidazole-4-carboxamide + L-glutamine = D-erythro-1-(imidazol-4-yl)glycerol 3-phosphate + 5-amino-1-(5-phospho-beta-D-ribosyl)imidazole-4-carboxamide + L-glutamate + H(+) [RHEA:24793]
Step 5 of 9: imidazole glycerol-phosphate synthase (EC 4.3.2.10); glutaminase (EC 3.5.1.2). Genes: hisH (SAMN02910293_00927, A0A1G6BD81)
  5-[(5-phospho-1-deoxy-D-ribulos-1-ylimino)methylamino]-1-(5-phospho-beta-D-ribosyl)imidazole-4-carboxamide + L-glutamine = D-erythro-1-(imidazol-4-yl)glycerol 3-phosphate + 5-amino-1-(5-phospho-beta-D-ribosyl)imidazole-4-carboxamide + L-glutamate + H(+) [RHEA:24793]
  L-glutamine + H2O = L-glutamate + NH4(+) [RHEA:15889]
Step 6 of 9: imidazoleglycerol-phosphate dehydratase (EC 4.2.1.19). Genes: hisB (SAMN02910293_00928, A0A1G6BDC3)
  D-erythro-1-(imidazol-4-yl)glycerol 3-phosphate = 3-(imidazol-4-yl)-2-oxopropyl phosphate + H2O [RHEA:11040]
Step 7 of 9: histidinol-phosphate transaminase (EC 2.6.1.9). Genes: hisC (SAMN02910293_00934, A0A1G6BDQ8)
  L-histidinol phosphate + 2-oxoglutarate = 3-(imidazol-4-yl)-2-oxopropyl phosphate + L-glutamate [RHEA:23744]
Step 8 of 9: histidinol-phosphatase (EC 3.1.3.15). Genes: SAMN02910293_02164 (A0A1G6DFY5)
  L-histidinol phosphate + H2O = L-histidinol + phosphate [RHEA:14465]
Step 9 of 9: histidinol dehydrogenase (EC 1.1.1.23). Genes: hisD (SAMN02910293_00931, A0A1G6BDM3)
  L-histidinol + 2 NAD(+) + H2O = L-histidine + 2 NADH + 3 H(+) [RHEA:20641]

Not placed at a step:
Other members. Genes: hisZ (SAMN02910293_00933, A0A1G6BDP0)
